Organism: Ziziphus jujuba. Proteins placed by automatic annotation (unreviewed entries).

Sub-pathway: protein N(6)-(lipoyl)lysine from octanoyl-[acyl-carrier-protein]
Step 2 of 2: lipoyl synthase (EC 2.8.1.8). Genes: LOC107416765 (A0A6P3ZP27), LOC107421919 (A0A6P4A1L7)
  [[Fe-S] cluster scaffold protein carrying a second [4Fe-4S](2+) cluster] + N(6)-octanoyl-L-lysyl-[protein] + 2 oxidized [2Fe-2S]-[ferredoxin] + 2 S-adenosyl-L-methionine + 4 H(+) = [[Fe-S] cluster scaffold protein] + N(6)-[(R)-dihydrolipoyl]-L-lysyl-[protein] + 4 Fe(3+) + 2 hydrogen sulfide + 2 5'-deoxyadenosine + 2 L-methionine + 2 reduced [2Fe-2S]-[ferredoxin] [RHEA:16585]

Pathway: protein lipoylation via endogenous pathway (protein modification) in Ziziphus jujuba.
